Organism: Ophiobolus disseminans. Proteins placed by automatic annotation (unreviewed entries).

Sub-pathway: phenylpyruvate from prephenate
Step 1 of 1: prephenate dehydratase (EC 4.2.1.51). Genes: CC86DRAFT_354750 (A0A6A6ZS67)
  prephenate + H(+) = 3-phenylpyruvate + CO2 + H2O [RHEA:21648]

Pathway: L-phenylalanine biosynthesis (amino-acid biosynthesis) in Ophiobolus disseminans.
